UDP-N-acetyl-alpha-D-glucosamine biosynthesis in Fomitopsis schrenkii

Class: Nucleotide-sugar biosynthesis. Proteins placed by automatic annotation (unreviewed entries).

Sub-pathway: N-acetyl-alpha-D-glucosamine 1-phosphate from alpha-D-glucosamine 6-phosphate (route I)
Step 1 of 2: glucosamine-phosphate N-acetyltransferase (EC 2.3.1.4). Genes: FOMPIDRAFT_128261 (S8F1Y7), FOMPIDRAFT_1139630 (S8G3C5)
  D-glucosamine 6-phosphate + acetyl-CoA = N-acetyl-D-glucosamine 6-phosphate + CoA + H(+) [RHEA:10292]
Step 2 of 2: phosphoacetylglucosamine mutase (EC 5.4.2.3). Genes: FOMPIDRAFT_1141107 (S8EFM0)
  N-acetyl-alpha-D-glucosamine 1-phosphate = N-acetyl-D-glucosamine 6-phosphate [RHEA:23804]

Sub-pathway: alpha-D-glucosamine 6-phosphate from D-fructose 6-phosphate
Step 1 of 1: glutamine--fructose-6-phosphate transaminase (isomerizing) (EC 2.6.1.16). Genes: FOMPIDRAFT_1025697 (S8F1D6)
  D-fructose 6-phosphate + L-glutamine = D-glucosamine 6-phosphate + L-glutamate [RHEA:13237]

Not placed at a step:
Other members. Genes: FOMPIDRAFT_1062448 (S8F2I3)
